One subsystem of AGORA2 Roseburia intestinalis ERR2221171, a genome-scale metabolic model of Roseburia intestinalis ERR2221171, version 2.01: 10 reactions and 12 genes.

1. ATP phosphoribosyltransferase, EC 2.4.2.17
   ATP + 5-Phospho-alpha-D-ribose 1-diphosphate => Diphosphate + 1-(5-Phosphoribosyl)-ATP  (cytosol)
   Genes: ERR2221171.contigs.RAST.CDS.2877 or (unknown gene and ERR2221171.contigs.RAST.CDS.2878)

2. phosphoribosyl-ATP pyrophosphatase, EC 3.6.1.31
   Water + 1-(5-Phosphoribosyl)-ATP => proton + Diphosphate + 1-(5-Phosphoribosyl)-AMP  (cytosol)
   Genes: ERR2221171.contigs.RAST.CDS.2874 and ERR2221171.contigs.RAST.CDS.2874

3. phosphoribosyl-AMP cyclohydrolase, EC 3.5.4.19
   Water + 1-(5-Phosphoribosyl)-AMP => 1-(5-Phosphoribosyl)-5-[(5-phosphoribosylamino)methylideneamino]imidazole-4-carboxamide  (cytosol)
   Genes: ERR2221171.contigs.RAST.CDS.2874 and ERR2221171.contigs.RAST.CDS.2874

4. 1-(5-phosphoribosyl)-5-[(5-phosphoribosylamino)methylideneamino)imidazole-4-carboxamide isomerase, EC 5.3.1.16
   1-(5-Phosphoribosyl)-5-[(5-phosphoribosylamino)methylideneamino]imidazole-4-carboxamide <=> 5-[(5-phospho-1-deoxyribulos-1-ylamino)methylideneamino]-1-(5-phosphoribosyl)imidazole-4-carboxamide  (cytosol)
   Genes: ERR2221171.contigs.RAST.CDS.973

5. Imidazole-glycerol-3-phosphate synthase, EC 2.4.2.-
   L-glutamine + 5-[(5-phospho-1-deoxyribulos-1-ylamino)methylideneamino]-1-(5-phosphoribosyl)imidazole-4-carboxamide => 5-Amino-1-(5-Phospho-D-ribosyl)imidazole-4-carboxamide + D-erythro-1-(Imidazol-4-yl)glycerol 3-phosphate + L-glutamate + proton  (cytosol)
   Genes: (ERR2221171.contigs.RAST.CDS.1336 or ERR2221171.contigs.RAST.CDS.2324) and (ERR2221171.contigs.RAST.CDS.1337 or ERR2221171.contigs.RAST.CDS.2325)

6. imidazoleglycerol-phosphate dehydratase, EC 4.2.1.19
   D-erythro-1-(Imidazol-4-yl)glycerol 3-phosphate => Water + 3-(Imidazol-4-yl)-2-oxopropyl phosphate  (cytosol)
   Genes: ERR2221171.contigs.RAST.CDS.2875

7. Histidinol-phosphate aminotransferase (EC 2.6.1.9)
   2-Oxoglutarate + L-Histidinol phosphate <=> L-glutamate + 3-(Imidazol-4-yl)-2-oxopropyl phosphate  (cytosol)
   Genes: ERR2221171.contigs.RAST.CDS.477 and unknown gene

8. histidinol-phosphatase, EC 3.1.3.15
   Water + L-Histidinol phosphate => L-Histidinol + hydrogenphosphate  (cytosol)
   Genes: ERR2221171.contigs.RAST.CDS.828

9. L-histidinol:NAD+ oxidoreductase
   L-Histidinol + Nicotinamide adenine dinucleotide <=> proton + L-Histidinal + Nicotinamide adenine dinucleotide - reduced  (cytosol)
   Genes: ERR2221171.contigs.RAST.CDS.2876

10. L-histidinal:NAD+ oxidoreductase
   Water + L-Histidinal + Nicotinamide adenine dinucleotide => 2 proton + L-histidine + Nicotinamide adenine dinucleotide - reduced  (cytosol)
   Genes: ERR2221171.contigs.RAST.CDS.2876

Genes: ERR2221171.contigs.RAST.CDS.2877, ERR2221171.contigs.RAST.CDS.2878, ERR2221171.contigs.RAST.CDS.2876, ERR2221171.contigs.RAST.CDS.828, ERR2221171.contigs.RAST.CDS.477, ERR2221171.contigs.RAST.CDS.1336, ERR2221171.contigs.RAST.CDS.2324, ERR2221171.contigs.RAST.CDS.1337, ERR2221171.contigs.RAST.CDS.2325, ERR2221171.contigs.RAST.CDS.2875, ERR2221171.contigs.RAST.CDS.2874, ERR2221171.contigs.RAST.CDS.973

Subsystem: Histidine metabolism